Myo-inositol biosynthesis in Yamadazyma tenuis ATCC 10573

Class: Polyol metabolism. Proteins placed by automatic annotation (unreviewed entries).

Sub-pathway: myo-inositol from D-glucose 6-phosphate
Step 1 of 2: inositol-3-phosphate synthase (EC 5.5.1.4). Genes: CANTEDRAFT_112342 (G3AWW0)
  D-glucose 6-phosphate = 1D-myo-inositol 3-phosphate [RHEA:10716]
